A KEGG organism pathway
Organism: Ferrovum myxofaciens (Prokaryotes > Bacteria > Betaproteobacteria > Ferrovum)
Derived from the reference map by orthology, which does not show that the pathway is active here.

[Interactions and regulation (reference wiring, genes placed by orthology)]
* Magnesium sulfate is linked to HO273_05785 [evgS] (relation type not given).
* Nicotinate is linked to HO273_05785 [evgS] (relation type not given).

[Genes]
* HO273_05785: PAS domain S-box protein [K07679; EC 2.7.13.3]
* HO273_01865: TolC family protein [K12340]
* HO273_02680: TolC family protein [K12340]

The pathway described above: Pertussis - Ferrovum myxofaciens
KEGG pathway fmy05133
Class: Human Diseases > Infectious disease: bacterial

Pertussis, also known as whooping cough, is an acute respiratory infectious disease caused by a bacteria called Bordetella Pertussis. The characteristic symptoms are paroxysmal cough, inspiratory wheezing and post-tussive vomiting. Following the inhalation of respiratory secretions from an infected individual, bacteria enter the upper respiratory tract and adhere to epithelial cells. Several adhesion factors have been implicated: the filamentous hemagglutinin (FHA), fimbriae, and pertactin (Prn). Pertussis toxin (Ptx) and adenylate cyclase toxin (ACT) have been identified so far as major protein toxins of B. pertussis. PTX is a hexameric AB5-type exotoxin. Catalytic A subunit catalyzes the ADP-ribosylation of the Gi subunits of the heterotrimeric G protein, then inhibits multiple downstream pathways. ACT is able to penetrate the cytoplasmic membrane of host cells and becomes activated through the cleavage and the binding of calmodulin (CaM). Activated ACT converts ATP to cyclic AMP and subverts cellular signaling pathways.
